Gut microbiome atlas model msp_1836: Glycerolipid metabolism
Organism: unclassified Muribaculaceae (metagenomic species pangenome msp_1836)
7 reactions.
The model file names no subsystems; reactions are grouped by the subsystem or pathway that their identifiers have in BiGG, VMH, KEGG or MetaCyc, so a group may be only a fragment of its pathway.

1. Glycerol:NAD+ oxidoreductase (rxn00763), EC 1.1.1.1, 1.1.1.2, 1.1.1.21, 1.1.1.72
   NADH + H+ + D-Glyceraldehyde -> NAD + Glycerol  (cytosol)

2. Glycerol:NADP+ oxidoreductase (rxn00765), EC 1.1.1.1, 1.1.1.2, 1.1.1.21, 1.1.1.72
   NADPH + H+ + D-Glyceraldehyde -> NADP + Glycerol  (cytosol)

3. 1-acylglycerol-3-phosphate O-acyltransferase (rxn06140), EC 2.3.1.51
   1-Acyl-sn-glycerol 3-phosphate + Acyl-CoA -> CoA + 1,2-diacyl-sn-glycerol 3-phosphate  (cytosol)

4. Phosphatidylglycerol:membrane-derived-oligosaccharide-D-glucose (rxn06850), EC 2.7.8.20
   Phosphatidylglycerol + Diglucosyl-diacylglycerol <-> 1,2-Diacyl-sn-glycerol + Glycerophosphoglycoglycerolipid  (cytosol)

5. ATP:1,2-diacylglycerol 3-phosphotransferase (rxn06139), EC 2.7.1.107
   ATP + 1,2-Diacyl-sn-glycerol -> ADP + 1,2-diacyl-sn-glycerol 3-phosphate  (cytosol)

6. 1,2-Diacyl-sn-glycerol acylhydrolase (rxn06217), EC 3.1.1.3, 3.1.1.79
   H2O + 1,2-Diacyl-sn-glycerol -> Carboxylic acid + H+ + Glyceride  (cytosol)

7. Digalactosyl-diacylglycerol galactohydrolase (rxn11609), EC 3.2.1.22
   H2O + DGDG -> Galactose + MGDG  (cytosol)